Iron-sulfur cluster biosynthesis in Alteromonas naphthalenivorans

Class: Cofactor biosynthesis. Proteins placed by automatic annotation (unreviewed entries).

Member: cysteine desulfurase (EC 2.8.1.7). Genes: iscS (ambt_03910, F5ZAX2)
  (sulfur carrier)-H + L-cysteine = (sulfur carrier)-SH + L-alanine [RHEA:43892]
